# Drug metabolism - other enzymes - Takifugu flavidus (sansaifugu)
KEGG pathway tfs00983
Organism: Takifugu flavidus (sansaifugu) (Eukaryotes > Animals > Fishes > other Teleostei)
Genes are placed on KEGG's reference pathway by orthology. The organism may not use every step.
Class: Metabolism > Xenobiotics biodegradation and metabolism

[Reactions]
5'-Deoxy-5-fluorocytidine => Doxifluridine (JP19/INN). 5'-Deoxy-5-fluorocytidine + H2O <=> 5'-Deoxy-5-fluorouridine + Ammonia (R08221, EC 3.5.4.5). Catalysed by cytidine deaminase: cdab (130524105).
Doxifluridine (JP19/INN) => Fluorouracil (JP19/USP/INN). 5'-Deoxy-5-fluorouridine + Orthophosphate <=> 5-FU + 5-Deoxyribose-1-phosphate (R08222, EC 2.4.2.4). Catalysed by thymidine phosphorylase: tymp (130519412).
Fluorouracil (JP19/USP/INN) => 5,6-Dihydro-5-fluorouracil. 5-FU + NADPH + H+ <=> 5,6-Dihydro-5-fluorouracil + NADP+ (R08226, EC 1.3.1.2). Catalysed by dihydropyrimidine dehydrogenase (NADP+): 130538462.
5,6-Dihydro-5-fluorouracil => alpha-Fluoro-beta-ureidopropionic acid. 5,6-Dihydro-5-fluorouracil + H2O <=> alpha-Fluoro-beta-ureidopropionic acid (R08227, EC 3.5.2.2). Catalysed by dihydropyrimidinase: dpys (130532831).
alpha-Fluoro-beta-ureidopropionic acid => alpha-Fluoro-beta-alanine. alpha-Fluoro-beta-ureidopropionic acid + H2O <=> alpha-Fluoro-beta-alanine + CO2 + Ammonia (R08228, EC 3.5.1.6). Catalysed by beta-ureidopropionase: upb1 (130525696).
Fluorouracil (JP19/USP/INN) <=> 5-Fluorouridine. 5-FU + alpha-D-Ribose 1-phosphate <=> 5-Fluorouridine + Orthophosphate (R08229, EC 2.4.2.3). Catalysed by uridine phosphorylase: upp2 (130525798), upp1 (130532580).
5-Fluorouridine => 5-Fluorouridine monophosphate. 5-Fluorouridine + ATP <=> 5-Fluorouridine monophosphate + ADP (R08232, EC 2.7.1.48). Catalysed by uridine kinase: si:ch211-243j20.2 (130516173), uck1 (130517608), uckl1b (130529547), uckl1a (130529925), uck2b (130538405).
5-Fluorouridine monophosphate => 5-Fluorouridine diphosphate. ATP + 5-Fluorouridine monophosphate <=> ADP + 5-Fluorouridine diphosphate (R11891, EC 2.7.4.14). Catalysed by UMP-CMP kinase: cmpk1 (130539241).
5-Fluorouridine diphosphate => 5-Fluorodeoxyuridine diphosphate. 5-Fluorodeoxyuridine diphosphate + Thioredoxin disulfide + H2O <=> 5-Fluorouridine diphosphate + Thioredoxin (R11893, EC 1.17.4.1). Catalysed by ribonucleoside-diphosphate reductase subunit M1: 130534926, 130537382; ribonucleoside-diphosphate reductase subunit M2: 130515990, 130516499, rrm2b (130518687).
5-Fluorodeoxyuridine diphosphate => 5-Fluorodeoxyuridine triphosphate. ATP + 5-Fluorodeoxyuridine diphosphate <=> ADP + 5-Fluorodeoxyuridine triphosphate (R11895, EC 2.7.4.6). Catalysed by nucleoside-diphosphate kinase: nme4 (130514688), 130515119, nme3 (130515154), nme6 (130515678), 130517341.
5-Fluorodeoxyuridine triphosphate => 5-Fluorodeoxyuridine monophosphate. 5-Fluorodeoxyuridine triphosphate + H2O <=> 5-Fluorodeoxyuridine monophosphate + Diphosphate (R11896, EC 3.6.1.23). Catalysed by dUTP diphosphatase: dut (130521897).
5-Fluorodeoxyuridine monophosphate => 5-Fluorodeoxyuridine diphosphate. ATP + 5-Fluorodeoxyuridine monophosphate <=> ADP + 5-Fluorodeoxyuridine diphosphate (R11892, EC 2.7.4.14). Catalysed by UMP-CMP kinase: cmpk1.
5-Fluorouridine diphosphate => 5-Fluorouridine triphosphate. ATP + 5-Fluorouridine diphosphate <=> ADP + 5-Fluorouridine triphosphate (R11894, EC 2.7.4.6). Catalysed by nucleoside-diphosphate kinase: nme4, 130515119, nme3, nme6, 130517341.
Fluorouracil (JP19/USP/INN) <=> Floxuridine (USP/INN). 5-FU + 2-Deoxy-D-ribose 1-phosphate <=> 5-Fluorodeoxyuridine + Orthophosphate (R08230, EC 2.4.2.4). Catalysed by thymidine phosphorylase: tymp.
Floxuridine (USP/INN) => 5-Fluorodeoxyuridine monophosphate. 5-Fluorodeoxyuridine + ATP <=> 5-Fluorodeoxyuridine monophosphate + ADP (R08233, EC 2.7.1.21). Catalysed by thymidine kinase: tk1 (130527977), tk2 (130534133).
Fluorouracil (JP19/USP/INN) => 5-Fluorouridine monophosphate. 5-FU + 5-Phospho-alpha-D-ribose 1-diphosphate <=> 5-Fluorouridine monophosphate + Diphosphate (R08231, EC 2.4.2.10). Catalysed by uridine monophosphate synthetase: umps (130532547).
Mercaptopurine (INN) => 6-Thiourate. 6-Mercaptopurine + 2 H2O + 2 Oxygen <=> 6-Thiourate + 2 Hydrogen peroxide (R08235, EC 1.17.3.2). Catalysed by xanthine dehydrogenase/oxidase: xdh (130523018).
Mercaptopurine (INN) => 6-Methylmercaptopurine. 6-Mercaptopurine + S-Adenosyl-L-methionine <=> 6-Methylmercaptopurine + S-Adenosyl-L-homocysteine (R08236, EC 2.1.1.67). Catalysed by thiopurine S-methyltransferase: 130518114.
6-Methylmercaptopurine => 6-Methylthiopurine 5'-monophosphate ribonucleotide. 6-Methylmercaptopurine + 5-Phospho-alpha-D-ribose 1-diphosphate <=> 6-Methylthiopurine 5'-monophosphate ribonucleotide + Diphosphate (R08238, EC 2.4.2.8). Catalysed by hypoxanthine phosphoribosyltransferase: hprt1 (130531341), hprt1l (130536871).
Mercaptopurine (INN) => 6-Thioinosine-5'-monophosphate. 6-Mercaptopurine + 5-Phospho-alpha-D-ribose 1-diphosphate <=> 6-Thioinosine-5'-monophosphate + Diphosphate (R08237, EC 2.4.2.8). Catalysed by hypoxanthine phosphoribosyltransferase: hprt1, hprt1l.
6-Thioinosine-5'-monophosphate => 6-Methylthiopurine 5'-monophosphate ribonucleotide. 6-Thioinosine-5'-monophosphate + S-Adenosyl-L-methionine <=> 6-Methylthiopurine 5'-monophosphate ribonucleotide + S-Adenosyl-L-homocysteine (R08239, EC 2.1.1.67). Catalysed by thiopurine S-methyltransferase: 130518114.
6-Thioinosine-5'-monophosphate => 6-Thioxanthine 5'-monophosphate. 6-Thioinosine-5'-monophosphate + NAD+ + H2O <=> 6-Thioxanthine 5'-monophosphate + NADH + H+ (R08240, EC 1.1.1.205). Catalysed by IMP dehydrogenase: impdh1b (130518947), impdh2 (130529590), impdh1a (130536110).
6-Thioxanthine 5'-monophosphate => 6-Thioguanosine monophosphate. 6-Thioxanthine 5'-monophosphate + ATP + L-Glutamine + H2O <=> 6-Thioguanosine monophosphate + AMP + Diphosphate + L-Glutamate (R08244, EC 6.3.5.2). Catalysed by GMP synthase (glutamine-hydrolysing): gmps (130534689).
6-Thioguanosine monophosphate => 6-Methylthioguanosine monophosphate. 6-Thioguanosine monophosphate + S-Adenosyl-L-methionine <=> 6-Methylthioguanosine monophosphate + S-Adenosyl-L-homocysteine (R08246, EC 2.1.1.67). Catalysed by thiopurine S-methyltransferase: 130518114.
6-Mercaptopurine ribonucleoside triphosphate => 6-Thioinosine-5'-monophosphate. 6-Mercaptopurine ribonucleoside triphosphate + H2O <=> 6-Thioinosine-5'-monophosphate + Diphosphate (R08243, EC 3.6.1.66). Catalysed by XTP/dITP diphosphohydrolase: itpa (130529179).
Tioguanine (INN) => 6-Thioguanosine monophosphate. Thioguanine + 5-Phospho-alpha-D-ribose 1-diphosphate <=> 6-Thioguanosine monophosphate + Diphosphate (R08245, EC 2.4.2.8). Catalysed by hypoxanthine phosphoribosyltransferase: hprt1, hprt1l.
Hepatotoxins => R-S-Glutathione. Hepatotoxins + Glutathione <=> R-S-Glutathione (R11905, EC 2.5.1.18). Catalysed by glutathione S-transferase: mgst3b (130513106), 130518079, 130518082, 130518162, gstt1a (130525682), gstt2 (130525896), 130530450, 130530451, gsta.1 (130533730), 130534084, mgst3a (130538940).
SN-38 => SN38 glucuronide. SN-38 + UDP-glucuronate <=> SN38 glucuronide + UDP (R08259, EC 2.4.1.17). Catalysed by glucuronosyltransferase: 130517841, 130521716, 130521717, 130521718, 130521721, 130521728, ugt5g1 (130522527), 130525948, 130525949, 130526278, 130526279, 130526281, 130526282, 130526754, 130534956, 130535858, ugt5d1 (130537945), 130538722, 130538850, 130538851.
SN38 glucuronide => SN-38. SN38 glucuronide + H2O <=> SN-38 + D-Glucuronate (R08260, EC 3.2.1.31). Catalysed by beta-glucuronidase: gusb (130537998).
